Purine metabolism - Pedobacter cryoconitis
KEGG pathway pcm00230
Organism: Pedobacter cryoconitis (Prokaryotes > Bacteria > Bacteroidota > Pedobacter)
The steps and any description are KEGG's general ones. This genome's genes are matched to them by orthology.
Class: Metabolism > Nucleotide metabolism

Guanine ribonucleotide biosynthesis, IMP => GDP,GTP (module M00050, complete in this genome)
Step 1: IMP => Xanthosine 5'-phosphate. IMP + NAD+ + H2O <=> Xanthosine 5'-phosphate + NADH + H+ (R01130, EC 1.1.1.205). Catalysed by IMP dehydrogenase: AY601_1123, AY601_2530.
Step 2: Xanthosine 5'-phosphate => GMP. ATP + Xanthosine 5'-phosphate + Ammonia <=> AMP + Diphosphate + GMP (R01230, EC 6.3.5.2). Catalysed by GMP synthase (glutamine-hydrolysing): AY601_3357. Alternatively: ATP + Xanthosine 5'-phosphate + L-Glutamine + H2O <=> AMP + Diphosphate + GMP + L-Glutamate (R01231, EC 6.3.5.2). Catalysed by GMP synthase (glutamine-hydrolysing): AY601_3357.
Step 3: GMP <=> GDP. ATP + GMP <=> ADP + GDP (R00332, EC 2.7.4.8). Catalysed by guanylate kinase: AY601_4320.
Step 4: GDP <=> GTP. ATP + GDP <=> ADP + GTP (R00330, EC 2.7.4.6). Catalysed by nucleoside-diphosphate kinase: AY601_3673.

Adenine ribonucleotide biosynthesis, IMP => ADP,ATP (module M00049, complete in this genome)
Step 1: IMP => N6-(1,2-Dicarboxyethyl)-AMP. GTP + IMP + L-Aspartate <=> GDP + Orthophosphate + N6-(1,2-Dicarboxyethyl)-AMP (R01135, EC 6.3.4.4). Catalysed by adenylosuccinate synthase: AY601_1896, AY601_3285.
Step 2: N6-(1,2-Dicarboxyethyl)-AMP => AMP. N6-(1,2-Dicarboxyethyl)-AMP <=> Fumarate + AMP (R01083, EC 4.3.2.2). Catalysed by adenylosuccinate lyase: AY601_0360.
Step 3: AMP <=> ADP. ATP + AMP <=> 2 ADP (R00127, EC 2.7.4.3). Catalysed by adenylate kinase: AY601_5038.
Step 4: ADP <=> ATP. ATP + NDP <=> ADP + Nucleoside triphosphate (R00331, EC 2.7.4.6). Catalysed by nucleoside-diphosphate kinase: AY601_3673.

Deoxyribonucleotide biosynthesis, ADP/GDP/CDP/UDP => dATP/dGTP/dCTP/dUTP (module M00053, complete in this genome)
Step 1: ADP => dADP. dADP + Thioredoxin disulfide + H2O <=> Thioredoxin + ADP (R02017, EC 1.17.4.1). Catalysed by ribonucleoside-diphosphate reductase alpha chain: AY601_1683, AY601_3554; ribonucleoside-diphosphate reductase beta chain: AY601_1682, AY601_3555.
Step 2: dADP <=> dATP. ATP + dADP <=> ADP + dATP (R01137, EC 2.7.4.6). Catalysed by nucleoside-diphosphate kinase: AY601_3673.
Step 3: New starting compound: GDP => dGDP. dGDP + Thioredoxin disulfide + H2O <=> GDP + Thioredoxin (R02019, EC 1.17.4.1). Catalysed by ribonucleoside-diphosphate reductase alpha chain: AY601_1683, AY601_3554; ribonucleoside-diphosphate reductase beta chain: AY601_1682, AY601_3555.
Step 4: dGDP <=> dGTP. ATP + dGDP <=> ADP + dGTP (R01857, EC 2.7.4.6). Catalysed by nucleoside-diphosphate kinase: AY601_3673.
Step 5: New starting compound: CDP => dCDP. dCDP + Thioredoxin disulfide + H2O <=> Thioredoxin + CDP (R02024, EC 1.17.4.1). Catalysed by ribonucleoside-diphosphate reductase alpha chain: AY601_1683, AY601_3554; ribonucleoside-diphosphate reductase beta chain: AY601_1682, AY601_3555.
Step 6: dCDP => dCTP. ATP + dCDP <=> ADP + dCTP (R02326, EC 2.7.4.6). Catalysed by nucleoside-diphosphate kinase: AY601_3673.
Step 7: New starting compound: UDP => dUDP. dUDP + Thioredoxin disulfide + H2O <=> Thioredoxin + UDP (R02018, EC 1.17.4.1). Catalysed by ribonucleoside-diphosphate reductase alpha chain: AY601_1683, AY601_3554; ribonucleoside-diphosphate reductase beta chain: AY601_1682, AY601_3555.
Step 8: dUDP => dUTP. ATP + dUDP <=> ADP + dUTP (R02331, EC 2.7.4.6). Catalysed by nucleoside-diphosphate kinase: AY601_3673.

De novo purine biosynthesis, PRPP + glutamine => IMP (module M00048, partly present)
Step 1: 5-Phospho-alpha-D-ribose 1-diphosphate + L-Glutamine => 5-Phosphoribosylamine. 5-Phosphoribosylamine + Diphosphate + L-Glutamate <=> L-Glutamine + 5-Phospho-alpha-D-ribose 1-diphosphate + H2O (R01072, EC 2.4.2.14). Catalysed by amidophosphoribosyltransferase: AY601_3361.
Step 2: 5-Phosphoribosylamine => 5'-Phosphoribosylglycinamide. ATP + 5-Phosphoribosylamine + Glycine <=> ADP + Orthophosphate + 5'-Phosphoribosylglycinamide (R04144, EC 6.3.4.13). Catalysed by phosphoribosylamine---glycine ligase: AY601_3860.
Step 3: 5'-Phosphoribosylglycinamide => 5'-Phosphoribosyl-N-formylglycinamide. 10-Formyltetrahydrofolate + 5'-Phosphoribosylglycinamide <=> Tetrahydrofolate + 5'-Phosphoribosyl-N-formylglycinamide (R04325, EC 2.1.2.2). Catalysed by phosphoribosylglycinamide formyltransferase 1: AY601_3455.
Step 4: 5'-Phosphoribosyl-N-formylglycinamide => 2-(Formamido)-N1-(5'-phosphoribosyl)acetamidine. ATP + 5'-Phosphoribosyl-N-formylglycinamide + L-Glutamine + H2O <=> ADP + Orthophosphate + 2-(Formamido)-N1-(5'-phosphoribosyl)acetamidine + L-Glutamate (R04463, EC 6.3.5.3). Catalysed by phosphoribosylformylglycinamidine synthase: AY601_1956.
Step 5: 2-(Formamido)-N1-(5'-phosphoribosyl)acetamidine => Aminoimidazole ribotide. ATP + 2-(Formamido)-N1-(5'-phosphoribosyl)acetamidine <=> ADP + Orthophosphate + Aminoimidazole ribotide (R04208, EC 6.3.3.1). Catalysed by phosphoribosylformylglycinamidine cyclo-ligase: AY601_0346.
Step 6: Aminoimidazole ribotide => 5-Carboxyamino-1-(5-phospho-D-ribosyl)imidazole. ATP + Aminoimidazole ribotide + HCO3- <=> ADP + Orthophosphate + 5-Carboxyamino-1-(5-phospho-D-ribosyl)imidazole (R07404, EC 6.3.4.18). Catalysed by 5-(carboxyamino)imidazole ribonucleotide synthase: AY601_1691.
Step 7: 5-Carboxyamino-1-(5-phospho-D-ribosyl)imidazole <=> 1-(5-Phospho-D-ribosyl)-5-amino-4-imidazolecarboxylate. Reaction R07405. No gene is listed for this step.
Step 8: 1-(5-Phospho-D-ribosyl)-5-amino-4-imidazolecarboxylate <=> 1-(5'-Phosphoribosyl)-5-amino-4-(N-succinocarboxamide)-imidazole. ATP + 1-(5-Phospho-D-ribosyl)-5-amino-4-imidazolecarboxylate + L-Aspartate <=> ADP + Orthophosphate + 1-(5'-Phosphoribosyl)-5-amino-4-(N-succinocarboxamide)-imidazole (R04591, EC 6.3.2.6). Catalysed by phosphoribosylaminoimidazole-succinocarboxamide synthase: AY601_1727.
Step 9: 1-(5'-Phosphoribosyl)-5-amino-4-(N-succinocarboxamide)-imidazole <=> 1-(5'-Phosphoribosyl)-5-amino-4-imidazolecarboxamide. 1-(5'-Phosphoribosyl)-5-amino-4-(N-succinocarboxamide)-imidazole <=> Fumarate + 1-(5'-Phosphoribosyl)-5-amino-4-imidazolecarboxamide (R04559, EC 4.3.2.2). Catalysed by adenylosuccinate lyase: AY601_0360.
Step 10: 1-(5'-Phosphoribosyl)-5-amino-4-imidazolecarboxamide => 1-(5'-Phosphoribosyl)-5-formamido-4-imidazolecarboxamide. 10-Formyltetrahydrofolate + 1-(5'-Phosphoribosyl)-5-amino-4-imidazolecarboxamide <=> Tetrahydrofolate + 1-(5'-Phosphoribosyl)-5-formamido-4-imidazolecarboxamide (R04560, EC 2.1.2.3). Catalysed by phosphoribosylaminoimidazolecarboxamide formyltransferase / IMP cyclohydrolase: AY601_3456.
Step 11: 1-(5'-Phosphoribosyl)-5-formamido-4-imidazolecarboxamide <=> IMP. IMP + H2O <=> 1-(5'-Phosphoribosyl)-5-formamido-4-imidazolecarboxamide (R01127, EC 3.5.4.10). Catalysed by phosphoribosylaminoimidazolecarboxamide formyltransferase / IMP cyclohydrolase: AY601_3456.

Adenine ribonucleotide degradation, AMP => Urate (module M00958, partly present)
Step 1: AMP => IMP. Reaction R00181. No gene is listed for this step.
Step 2: IMP => Inosine. IMP + H2O <=> Inosine + Orthophosphate (R01126, EC 3.1.3.5). Catalysed by 5'-nucleotidase: AY601_1326, AY601_2697, AY601_3263; 5'/3'-nucleotidase: AY601_4882.
Step 3: From the substrate of step 1: AMP => Adenosine. AMP + H2O <=> Adenosine + Orthophosphate (R00183, EC 3.1.3.5). Catalysed by 5'-nucleotidase: AY601_1326, AY601_2697, AY601_3263; 5'/3'-nucleotidase: AY601_4882.
Step 4: Adenosine => Inosine. Adenosine + H2O <=> Inosine + Ammonia (R01560, EC 3.5.4.4). Catalysed by adenosine deaminase: AY601_1208.
Step 5: Inosine <=> Hypoxanthine. Inosine + Orthophosphate <=> Hypoxanthine + alpha-D-Ribose 1-phosphate (R01863, EC 2.4.2.1). Catalysed by purine-nucleoside phosphorylase: AY601_3582; purine/pyrimidine-nucleoside phosphorylase: AY601_1715.
Step 6: Hypoxanthine => Xanthine. Reaction R01768 or R01769. No gene is listed for this step.
Step 7: Xanthine => Urate. Reaction R02103 or R02107. No gene is listed for this step.

Guanine ribonucleotide degradation, GMP => Urate (module M00959, partly present)
Step 1: GMP => Guanosine. GMP + H2O <=> Guanosine + Orthophosphate (R01227, EC 3.1.3.5). Catalysed by 5'-nucleotidase: AY601_1326, AY601_2697, AY601_3263; 5'/3'-nucleotidase: AY601_4882.
Step 2: Guanosine <=> Guanine. Guanosine + Orthophosphate <=> Guanine + alpha-D-Ribose 1-phosphate (R02147, EC 2.4.2.1). Catalysed by purine-nucleoside phosphorylase: AY601_3582; purine/pyrimidine-nucleoside phosphorylase: AY601_1715.
Step 3: Guanine => Xanthine. Reaction R01676. No gene is listed for this step.
Step 4: Xanthine => Urate. Reaction R02103 or R02107. No gene is listed for this step.

Further reactions
* D-Ribose 5-phosphate => 5-Phospho-alpha-D-ribose 1-diphosphate. ATP + D-Ribose 5-phosphate <=> AMP + 5-Phospho-alpha-D-ribose 1-diphosphate (R01049, EC 2.7.6.1). Catalysed by ribose-phosphate pyrophosphokinase: AY601_3649.
* 1-(5'-Phosphoribosyl)-5-amino-4-imidazolecarboxamide <=> 5-Amino-4-imidazolecarboxyamide. 1-(5'-Phosphoribosyl)-5-amino-4-imidazolecarboxamide + Diphosphate <=> 5-Amino-4-imidazolecarboxyamide + 5-Phospho-alpha-D-ribose 1-diphosphate (R04378, EC 2.4.2.7). Catalysed by adenine phosphoribosyltransferase: AY601_3436.
* AMP => Adenine. AMP + H2O <=> Adenine + D-Ribose 5-phosphate (R00182, EC 3.2.2.4). Catalysed by AMP nucleosidase: AY601_0242.
* Hypoxanthine => IMP. IMP + Diphosphate <=> Hypoxanthine + 5-Phospho-alpha-D-ribose 1-diphosphate (R01132, EC 2.4.2.8). Catalysed by hypoxanthine phosphoribosyltransferase: AY601_4170.
* Adenine <=> Deoxyadenosine. Deoxyadenosine + Orthophosphate <=> Adenine + 2-Deoxy-D-ribose 1-phosphate (R02557, EC 2.4.2.1). Catalysed by purine-nucleoside phosphorylase: AY601_3582.
* Deoxyadenosine => dAMP. ATP + Deoxyadenosine <=> ADP + dAMP (R02089, EC 2.7.1.76). Catalysed by deoxyadenosine/deoxycytidine kinase: AY601_0640.
* dAMP <=> dADP. ATP + dAMP <=> ADP + dADP (R01547, EC 2.7.4.3). Catalysed by adenylate kinase: AY601_5038.
* dAMP <=> Deoxyadenosine. dAMP + H2O <=> Deoxyadenosine + Orthophosphate (R02088, EC 3.1.3.5). Catalysed by 5'-nucleotidase: AY601_1326, AY601_2697, AY601_3263; 5'/3'-nucleotidase: AY601_4882.
* Deoxyadenosine => Deoxyinosine. Deoxyadenosine + H2O <=> Deoxyinosine + Ammonia (R02556, EC 3.5.4.4). Catalysed by adenosine deaminase: AY601_1208.
* Deoxyinosine <=> Hypoxanthine. Deoxyinosine + Orthophosphate <=> Hypoxanthine + 2-Deoxy-D-ribose 1-phosphate (R02748, EC 2.4.2.1). Catalysed by purine-nucleoside phosphorylase: AY601_3582.
* AMP <=> Adenine. AMP + Diphosphate <=> Adenine + 5-Phospho-alpha-D-ribose 1-diphosphate (R00190, EC 2.4.2.7). Catalysed by adenine phosphoribosyltransferase: AY601_3436.
* Adenosine <=> Adenine. Adenosine + Orthophosphate <=> Adenine + alpha-D-Ribose 1-phosphate (R01561, EC 2.4.2.1). Catalysed by purine-nucleoside phosphorylase: AY601_3582; purine/pyrimidine-nucleoside phosphorylase: AY601_1715.
* Xanthine => Xanthosine 5'-phosphate. Xanthosine 5'-phosphate + Diphosphate <=> Xanthine + 5-Phospho-alpha-D-ribose 1-diphosphate (R02142, EC 2.4.2.8). Catalysed by hypoxanthine phosphoribosyltransferase: AY601_4170.
* Xanthosine 5'-phosphate => Xanthosine. Xanthosine 5'-phosphate + H2O <=> Xanthosine + Orthophosphate (R02719, EC 3.1.3.5). Catalysed by 5'-nucleotidase: AY601_1326, AY601_2697, AY601_3263; 5'/3'-nucleotidase: AY601_4882.
* Xanthosine <=> Xanthine. Xanthosine + Orthophosphate <=> Xanthine + alpha-D-Ribose 1-phosphate (R02297, EC 2.4.2.1). Catalysed by purine-nucleoside phosphorylase: AY601_3582; purine/pyrimidine-nucleoside phosphorylase: AY601_1715.
* ATP => 3',5'-Cyclic AMP. ATP <=> 3',5'-Cyclic AMP + Diphosphate (R00089, EC 4.6.1.1). Catalysed by adenylate cyclase: AY601_2587, AY601_2628.
* 3',5'-Cyclic AMP => AMP. 3',5'-Cyclic AMP + H2O <=> AMP (R00191, EC 3.1.4.53). Catalysed by 3',5'-cyclic-AMP phosphodiesterase: AY601_0989.
* Guanine => GMP. GMP + Diphosphate <=> Guanine + 5-Phospho-alpha-D-ribose 1-diphosphate (R01229, EC 2.4.2.8). Catalysed by hypoxanthine phosphoribosyltransferase: AY601_4170.
* dGTP => dGMP. dGTP + H2O <=> dGMP + Diphosphate (R01855, EC 3.6.1.-). Catalysed by XTP/dITP diphosphohydrolase: AY601_3697.
* dGMP <=> Deoxyguanosine. dGMP + H2O <=> Deoxyguanosine + Orthophosphate (R01968, EC 3.1.3.5). Catalysed by 5'-nucleotidase: AY601_1326, AY601_2697, AY601_3263; 5'/3'-nucleotidase: AY601_4882.
* dGMP <=> dGDP. ATP + dGMP <=> ADP + dGDP (R02090, EC 2.7.4.8). Catalysed by guanylate kinase: AY601_4320.
* N6-Succino-2-amino-2'-deoxyadenylate => dZMP. N6-Succino-2-amino-2'-deoxyadenylate <=> dZMP + Fumarate (R12851, EC 4.3.2.2). Catalysed by adenylosuccinate lyase: AY601_0360.
* dZMP => dZDP. dZMP + ATP <=> dZDP + ADP (R12852, EC 2.7.4.8). Catalysed by guanylate kinase: AY601_4320.
* dZDP => dZTP. dZDP + ATP <=> dZTP + ADP (R12853, EC 2.7.4.6). Catalysed by nucleoside-diphosphate kinase: AY601_3673.
* Deoxyguanosine <=> Guanine. Deoxyguanosine + Orthophosphate <=> Guanine + 2-Deoxy-D-ribose 1-phosphate (R01969, EC 2.4.2.1). Catalysed by purine-nucleoside phosphorylase: AY601_3582.
* dGTP => Deoxyguanosine. dGTP + H2O <=> Deoxyguanosine + Triphosphate (R01856, EC 3.1.5.1). Catalysed by dGTPase: AY601_2246.
* GTP => Guanosine 3'-diphosphate 5'-triphosphate. ATP + GTP <=> AMP + Guanosine 3'-diphosphate 5'-triphosphate (R00429, EC 2.7.6.5). Catalysed by GTP diphosphokinase / guanosine-3',5'-bis(diphosphate) 3'-diphosphatase: AY601_3283.
* Guanosine 3'-diphosphate 5'-triphosphate <=> Guanosine 3',5'-bis(diphosphate). Guanosine 3'-diphosphate 5'-triphosphate + H2O <=> Guanosine 3',5'-bis(diphosphate) + Orthophosphate (R03409, EC 3.6.1.11, 3.6.1.40). Catalysed by exopolyphosphatase / guanosine-5'-triphosphate,3'-diphosphate pyrophosphatase: AY601_0107, AY601_2497.
* Guanosine 3',5'-bis(diphosphate) <=> GDP. Guanosine 3',5'-bis(diphosphate) + H2O <=> GDP + Diphosphate (R00336, EC 3.1.7.2). Catalysed by GTP diphosphokinase / guanosine-3',5'-bis(diphosphate) 3'-diphosphatase: AY601_3283.
* GTP => 3',5'-Cyclic GMP. GTP <=> 3',5'-Cyclic GMP + Diphosphate (R00434, EC 4.6.1.1). Catalysed by adenylate cyclase: AY601_2587, AY601_2628.
* IDP <=> ITP. ATP + IDP <=> ADP + ITP (R00722, EC 2.7.4.6). Catalysed by nucleoside-diphosphate kinase: AY601_3673.
* ITP => IMP. ITP + H2O <=> IMP + Diphosphate (R00720, EC 3.6.1.66). Catalysed by XTP/dITP diphosphohydrolase: AY601_3697.
* alpha-D-Ribose 1-phosphate <=> D-Ribose 5-phosphate (R01057, EC 5.4.2.2). Catalysed by phosphoglucomutase: AY601_2271.
* XTP => Xanthosine 5'-phosphate. XTP + H2O <=> Xanthosine 5'-phosphate + Diphosphate (R02720, EC 3.6.1.66). Catalysed by XTP/dITP diphosphohydrolase: AY601_3697.
* dIDP <=> dITP. ATP + dIDP <=> ADP + dITP (R03530, EC 2.7.4.6). Catalysed by nucleoside-diphosphate kinase: AY601_3673.
* dITP => 2'-Deoxyinosine 5'-phosphate. dITP + H2O <=> 2'-Deoxyinosine 5'-phosphate + Diphosphate (R03531, EC 3.6.1.66). Catalysed by XTP/dITP diphosphohydrolase: AY601_3697.
* 3'-AMP => Adenosine. 3'-AMP + H2O <=> Adenosine + Orthophosphate (R01562, EC 3.1.3.6). Catalysed by 5'/3'-nucleotidase: AY601_4882.
* Guanosine 3'-phosphate => Guanosine. Guanosine 3'-phosphate + H2O <=> Guanosine + Orthophosphate (R02148, EC 3.1.3.6). Catalysed by 5'/3'-nucleotidase: AY601_4882.
* Sulfate => Adenylyl sulfate. ATP + Sulfate <=> Diphosphate + Adenylyl sulfate (R00529, EC 2.7.7.4). Catalysed by sulfate adenylyltransferase subunit 1: AY601_2445; sulfate adenylyltransferase subunit 2: AY601_2446.

Compounds on the reference map, across all species
ATP; ADP; CO2; Ammonia; AMP; GDP; Glycine; DNA; GTP; RNA; Glyoxylate; 3'-Phosphoadenylyl sulfate; Adenosine 3',5'-bisphosphate; Sulfate; L-Glutamine; ITP; Urea; IDP; D-Ribose 5-phosphate; 5-Phospho-alpha-D-ribose 1-diphosphate; IMP; dATP; GMP; Adenine; Carbamoyl phosphate; dADP; Oxalate; Adenosine; Adenylyl sulfate; Guanine; Hypoxanthine; dGTP; HCO3-; Inosine; ADP-ribose; Deoxyguanosine; dAMP; dGDP; dGMP; Urate; Xanthine; Guanosine; Allantoate; Deoxyadenosine; 3',5'-Cyclic AMP; (S)-Ureidoglycolate; alpha-D-Ribose 1-phosphate; Xanthosine 5'-phosphate; XTP; Oxalureate; 3',5'-Cyclic GMP; Guanosine 3',5'-bis(diphosphate); P1,P4-Bis(5'-adenosyl)tetraphosphate; P1,P4-Bis(5'-guanosyl) tetraphosphate; dIDP; dITP; 3'-AMP; Oxamate; Xanthosine; (S)-Ureidoglycine; (R)(-)-Allantoin; (S)-Allantoin; 2',3'-Cyclic AMP; N-Formiminoglycine; 5-Phosphoribosylamine; Aminoimidazole ribotide; Adenosine tetraphosphate; Inosine 5'-tetraphosphate; N6-(1,2-Dicarboxyethyl)-AMP; 5'-Phosphoribosylglycinamide; 5-Amino-4-imidazolecarboxyamide; 5'-Phosphoribosyl-N-formylglycinamide; P1,P4-Bis(5'-xanthosyl) tetraphosphate; Guanosine 3'-diphosphate 5'-triphosphate; 2-(Formamido)-N1-(5'-phosphoribosyl)acetamidine; 1-(5'-Phosphoribosyl)-5-amino-4-imidazolecarboxamide; 1-(5'-Phosphoribosyl)-5-formamido-4-imidazolecarboxamide; 1-(5-Phospho-D-ribosyl)-5-amino-4-imidazolecarboxylate; 1-(5'-Phosphoribosyl)-5-amino-4-(N-succinocarboxamide)-imidazole; 5-Aminoimidazole; Deoxyinosine; Urate-3-ribonucleoside; 5-Ureido-4-imidazole carboxylate; 5-Amino-4-imidazole carboxylate; Acetyl adenylate; Guanosine 3'-phosphate; 2',3'-Cyclic GMP; Imidazolone; 2'-Deoxyinosine 5'-phosphate; P1,P3-Bis(5'-adenosyl) triphosphate; 5'-Benzoylphosphoadenosine; 5'-Butyrylphosphoinosine; 5-Hydroxyisourate; 5-Hydroxy-2-oxo-4-ureido-2,5-dihydro-1H-imidazole-5-carboxylate; 5-Carboxyamino-1-(5-phospho-D-ribosyl)imidazole; N6-Succino-2-amino-2'-deoxyadenylate; dZMP; dZDP; dZTP; 8-Hydroxyadenine; 2,8-Dihydroxyadenine

Modules complete in this genome
* Adenine ribonucleotide biosynthesis, IMP => ADP,ATP (M00049)
* Guanine ribonucleotide biosynthesis, IMP => GDP,GTP (M00050)
* Deoxyribonucleotide biosynthesis, ADP/GDP/CDP/UDP => dATP/dGTP/dCTP/dUTP (M00053)
* PRPP biosynthesis, ribose-5P => PRPP (M00005)

Related pathways
* Pentose phosphate pathway; Arginine biosynthesis; Alanine, aspartate and glutamate metabolism; Glycine, serine and threonine metabolism; Histidine metabolism; Glyoxylate and dicarboxylate metabolism; Thiamine metabolism; Riboflavin metabolism; Folate biosynthesis
